A KEGG organism pathway
Organism: Mesocricetus auratus (golden hamster) (Eukaryotes > Animals > Mammals > Rodents)
The steps and any description are KEGG's general ones. This genome's genes are matched to them by orthology.

Interactions and regulation (reference wiring, genes placed by orthology)
Prnp changes state to Prnp.
Prnp binds Ncam2/Ncam1 and Lamc1.
Prnp activates Stip1/Ttc31 and Fyn.
Prnp indirectly activates Sod1/121140417 [SOD1].
Prnp indirectly inhibits Bax.
Stip1/Ttc31 activates 3',5'-Cyclic AMP.
3',5'-Cyclic AMP activates Prkaca/Prkacb.
Prnp binds Hspa5.
Calcium cation activates Ppp3cc group (Ppp3cc, Ppp3ca, Ppp3cb, Ppp3r2, Ppp3r1).
Ppp3cc group activates Bad by dephosphorylation.
Prnp inhibits Hspa5.
Prnp indirectly activates Ryr1/Ryr2/Ryr3 and Itpr1/Itpr2/Itpr3.
Hspa5 inhibits Eif2ak3.
Eif2ak3 activates Eif2s1.
Eif2s1 activates Atf4.
Atf4 induces expression of Ddit3.
101828435 [CASP12] activates Casp3.
Prnp inhibits Cacna1b group (Cacna1b, Cacna1c, Cacna1d, Cacna1f, Cacna1s).
Prnp inhibits the complex of Psma6 group (Psma6, Psma2, Psma4, Psma7, Psma8, Psma5, Psma1, Psma3, Psmb6, Psmb7, Psmb3, Psmb2, Psmb5, Psmb1, Psmb4, 121143884 [PSMA6], 106022569 [PSMB6], 106021261 [PSMB3], 121137107 [PSMB3], 121140022 [PSMB3], 101829024 [PSMB5]) + Psmc2 group (Psmc2, Psmc1, Psmc4, Psmc6, Psmc3, Psmc5, Psmd2, Psmd1, Psmd3, Psmd9, Psmd12, Psmd11, Psmd6, Psmd7, Psmd13, Psmd4, Psmd14, Psmd8, Adrm1, Sem1, 101824595 [PSMC2], 121136238 [PSMC1]).
Apaf1 activates Casp9.
Casp9 activates Casp3.
101828663 [CYC] group (101828663 [CYC], 101840173 [CYC], 101842058 [CYC], 106021303 [CYC], 110342638 [CYC], 121136793 [CYC], 121140190 [CYC]) activates Casp9.
Prnp changes state to Prnp.
Prnp changes state to Prnp.
Prnp indirectly activates Notch1.
Prnp activates Cav1/Cav2/Cav3.
Cav1/Cav2/Cav3 activates Fyn.
Fyn activates Pik3cb group (Pik3cb, Pik3cd, Pik3ca, Pik3r2, Pik3r1, 101831400 [PIK3R1_2_3]).
Pik3cb group activates Prkcd.
Prkcd activates the complex of Cybb + 101822574 [CYBA] + Ncf1 + Ncf2 + Rac1/Rac2 + Ncf4.
The complex of Cybb + 101822574 [CYBA] + Ncf1 + Ncf2 + Rac1/Rac2 + Ncf4 activates Mapk1/Mapk3.
The complex of Cybb + 101822574 [CYBA] + Ncf1 + Ncf2 + Rac1/Rac2 + Ncf4 activates Hydrogen peroxide/Superoxide.
Mapk1/Mapk3 activates Creb1 group (Creb1, Atf2, Atf4, Creb3l3, Creb3l4, Creb3, Creb3l1, Creb3l2, Creb5, Atf6b).
Creb1 group induces expression of Egr1.
Egr1 induces expression of Ccl5.
Prnp activates Gsk3b and Csnk2a1 group (Csnk2a1, Csnk2a2, Csnk2b, 121136945 [CSNK2A]).
Csnk2a1 group inhibits Kif5a group (Kif5a, Kif5c, Kif5b, Klc1, Klc3, Klc2, Klc4) by phosphorylation.
Gsk3b inhibits Kif5a group by phosphorylation.

Genes
Sdha (101827549): succinate dehydrogenase [ubiquinone] flavoprotein subunit, mitochondrial isoform X1 [K00234; EC 1.3.5.1]
Sdhb (101839856): succinate dehydrogenase [ubiquinone] iron-sulfur subunit, mitochondrial [K00235; EC 1.3.5.1]
Sdhc (101840886): succinate dehydrogenase cytochrome b560 subunit, mitochondrial [K00236]
Sdhd (101825913): succinate dehydrogenase [ubiquinone] cytochrome b small subunit, mitochondrial [K00237]
101839974: cytochrome b-c1 complex subunit Rieske, mitochondrial [K00411; EC 7.1.1.8]
CYTB (8457935): cytochrome b [K00412]
110339287: ubiquinol-cytochrome c reductase cytochrome c1 subunit [K00413]
101825065: ubiquinol-cytochrome c reductase core subunit 1 [K00414]
101834409: ubiquinol-cytochrome c reductase core subunit 2 [K00415]
101841714: ubiquinol-cytochrome c reductase subunit 6 [K00416]
121138131: ubiquinol-cytochrome c reductase subunit 6 [K00416]
121142591: ubiquinol-cytochrome c reductase subunit 6 [K00416]
101825739: ubiquinol-cytochrome c reductase subunit 7 [K00417]
101834545: ubiquinol-cytochrome c reductase subunit 7 [K00417]
101822731: ubiquinol-cytochrome c reductase subunit 8 [K00418]
101839373: ubiquinol-cytochrome c reductase subunit 9 [K00419]
101830904: ubiquinol-cytochrome c reductase subunit 10 [K00420]
Pik3cb (101823280): phosphatidylinositol 4,5-bisphosphate 3-kinase catalytic subunit beta isoform [K00922; EC 2.7.1.153]
Pik3cd (101828739): phosphatidylinositol 4,5-bisphosphate 3-kinase catalytic subunit delta isoform isoform X4 [K00922; EC 2.7.1.153]
Pik3ca (101843471): phosphatidylinositol 4,5-bisphosphate 3-kinase catalytic subunit alpha isoform [K00922; EC 2.7.1.153]
Apaf1 (101832699): apoptotic protease-activating factor 1 [K02084]
ATP8 (8457927): F-type H+-transporting ATPase subunit 8 [K02125]
ATP6 (8457928): F-type H+-transporting ATPase subunit a [K02126]
Atp5pb (101841898): F-type H+-transporting ATPase subunit b [K02127]
101831893: ATP synthase F(0) complex subunit C2, mitochondrial-like [K02128]
Atp5mc1 (101841091): ATP synthase F(0) complex subunit C1, mitochondrial [K02128]
121139817: ATP synthase F(0) complex subunit C1, mitochondrial-like [K02128]
Atp5pf (101840812): F-type H+-transporting ATPase subunit 6 [K02131]
Atp5f1a (101843952): F-type H+-transporting ATPase subunit alpha [K02132]
101834957: LOW QUALITY PROTEIN: ATP synthase subunit beta, mitochondrial [K02133; EC 7.1.2.2]
Atp5f1b (121143249): ATP synthase subunit beta, mitochondrial [K02133; EC 7.1.2.2]
Atp5f1d (101835624): F-type H+-transporting ATPase subunit delta [K02134]
Atp5f1e (101837160): F-type H+-transporting ATPase subunit epsilon [K02135]
101844019: F-type H+-transporting ATPase subunit epsilon [K02135]
Atp5f1c (101835321): F-type H+-transporting ATPase subunit gamma [K02136]
101842108: F-type H+-transporting ATPase subunit O [K02137]
Atp5po (110341601): F-type H+-transporting ATPase subunit O [K02137]
Atp5pd (101822912): F-type H+-transporting ATPase subunit d [K02138]
121135650: F-type H+-transporting ATPase subunit d [K02138]
Bad (101836153): bcl2-associated agonist of cell death isoform X1 [K02158]
Bax (101842912): apoptosis regulator BAX isoform X1 [K02159]
Casp3 (101828960): caspase-3 [K02187; EC 3.4.22.56]
COX1 (8457925): cytochrome c oxidase subunit I [K02256; EC 7.1.1.9]
COX2 (8457926): cytochrome c oxidase subunit II [K02261]
COX3 (8457929): cytochrome c oxidase subunit III [K02262]
101839655: cytochrome c oxidase subunit 4 [K02263]
101844074: cytochrome c oxidase subunit 4 [K02263]
101843749: cytochrome c oxidase subunit 5a [K02264]
101834557: cytochrome c oxidase subunit 5b [K02265]
101833775: cytochrome c oxidase subunit 6a [K02266]
101838803: cytochrome c oxidase subunit 6a [K02266]
101824143: cytochrome c oxidase subunit 6b [K02267]
101828586: cytochrome c oxidase subunit 6b [K02267]
101836746: cytochrome c oxidase subunit 6b [K02267]
106021169: cytochrome c oxidase subunit 6c [K02268]
110341366: cytochrome c oxidase subunit 6c [K02268]
Cox7a2l (101837612): cytochrome c oxidase subunit 7a [K02270]
101841805: cytochrome c oxidase subunit 7a [K02270]
101843430: cytochrome c oxidase subunit 7a [K02270]
101829663: cytochrome c oxidase subunit 7b [K02271]
101834758: cytochrome c oxidase subunit 7b [K02271]
101834067: cytochrome c oxidase subunit 7c [K02272]
121136920: cytochrome c oxidase subunit 7c [K02272]
101827967: cytochrome c oxidase subunit 8 [K02273]
101832408: cytochrome c oxidase subunit 8 [K02273]
101839273: cytochrome c oxidase subunit 8 [K02273]
Notch1 (101837819): Notch 1 [K02599]
Pik3r2 (101829045): phosphatidylinositol 3-kinase regulatory subunit beta isoform X2 [K02649]
101831400: phosphatidylinositol 3-kinase regulatory subunit gamma isoform X1 [K02649]
Pik3r1 (101835039): phosphatidylinositol 3-kinase regulatory subunit alpha isoform X1 [K02649]
Psma1 (101822549): proteasome subunit alpha type-1 [K02725; EC 3.4.25.1]
Psma2 (101831844): proteasome subunit alpha type-2 isoform X2 [K02726; EC 3.4.25.1]
Psma3 (101834458): proteasome subunit alpha type-3 isoform X2 [K02727; EC 3.4.25.1]
Psma4 (101839814): proteasome subunit alpha type-4 [K02728; EC 3.4.25.1]
Psma5 (101834472): proteasome subunit alpha type-5 [K02729; EC 3.4.25.1]
Psma6 (101834757): proteasome subunit alpha type-6 isoform X1 [K02730; EC 3.4.25.1]
121143884: proteasome subunit alpha type-6-like [K02730; EC 3.4.25.1]
Psma7 (101837702): proteasome subunit alpha type-7 [K02731; EC 3.4.25.1]
Psma8 (101838902): proteasome subunit alpha-type 8 [K02731; EC 3.4.25.1]
Psmb1 (101839503): proteasome subunit beta type-1 [K02732; EC 3.4.25.1]
Psmb2 (101824282): proteasome subunit beta type-2 [K02734; EC 3.4.25.1]
Psmb3 (101843224): proteasome subunit beta type-3 [K02735; EC 3.4.25.1]
106021261: proteasome subunit beta type-3-like [K02735; EC 3.4.25.1]
121137107: LOW QUALITY PROTEIN: proteasome subunit beta type-3-like [K02735; EC 3.4.25.1]
121140022: LOW QUALITY PROTEIN: proteasome subunit beta type-3-like [K02735; EC 3.4.25.1]
Psmb4 (101834319): proteasome subunit beta type-4 [K02736; EC 3.4.25.1]
Psmb5 (101823156): proteasome subunit beta type-5 [K02737; EC 3.4.25.1]
101829024: proteasome subunit beta type-5-like [K02737; EC 3.4.25.1]
Psmb6 (101842677): proteasome subunit beta type-6 [K02738; EC 3.4.25.1]
106022569: proteasome subunit beta type-6-like [K02738; EC 3.4.25.1]
Psmb7 (101826038): proteasome subunit beta type-7 [K02739; EC 3.4.25.1]
Psmd2 (101833842): 26S proteasome regulatory subunit N1 [K03028]
Psmd4 (101832406): 26S proteasome regulatory subunit N10 [K03029]
Psmd14 (101843671): 26S proteasome non-ATPase regulatory subunit 14 [K03030]
Psmd8 (101829939): 26S proteasome regulatory subunit N12 [K03031]
Psmd1 (101836647): 26S proteasome regulatory subunit N2 [K03032]
Psmd3 (101822943): 26S proteasome regulatory subunit N3 [K03033]
Psmd12 (101833137): 26S proteasome regulatory subunit N5 [K03035]
Psmd11 (101824972): 26S proteasome regulatory subunit N6 [K03036]
Psmd6 (101835692): 26S proteasome regulatory subunit N7 [K03037]
Psmd7 (101840650): 26S proteasome regulatory subunit N8 [K03038]
Psmd13 (101828230): 26S proteasome regulatory subunit N9 [K03039]
101824595: 26S proteasome regulatory subunit T1 [K03061]
Psmc2 (101831879): 26S proteasome regulatory subunit T1 [K03061]
Psmc1 (101841968): 26S proteasome regulatory subunit T2 [K03062]
121136238: 26S proteasome regulatory subunit T2 [K03062]
Psmc4 (101841588): 26S proteasome regulatory subunit T3 [K03063]
Psmc6 (101827108): 26S proteasome regulatory subunit T4 [K03064]
Psmc3 (101823431): 26S proteasome regulatory subunit T5 [K03065]
Psmc5 (101844376): 26S proteasome regulatory subunit T6 [K03066]
Gsk3b (101836282): glycogen synthase kinase-3 beta isoform X1 [K03083; EC 2.7.11.26]
Csnk2a1 (101826793): LOW QUALITY PROTEIN: casein kinase II subunit alpha [K03097; EC 2.7.11.1]
Csnk2a2 (101842272): casein kinase II subunit alpha' isoform X1 [K03097; EC 2.7.11.1]
121136945: casein kinase II subunit alpha'-like isoform X1 [K03097; EC 2.7.11.1]
Csnk2b (101824764): casein kinase II subunit beta isoform X2 [K03115]
Tnf (101843732): tumor necrosis factor [K03156]
Eif2s1 (101827052): eukaryotic translation initiation factor 2 subunit 1 [K03237]
101828609: heat shock 70 kDa protein 1-like [K03283]
101830239: heat shock 70 kDa protein 1A [K03283]
Hspa8 (101844643): heat shock cognate 71 kDa protein [K03283]
121134227: heat shock 70 kDa protein 1A [K03283]
121140148: LOW QUALITY PROTEIN: heat shock cognate 71 kDa protein-like [K03283]
ND1 (8457936): NADH dehydrogenase subunit 1 [K03878; EC 7.1.1.2]
ND2 (8457924): NADH dehydrogenase subunit 2 [K03879; EC 7.1.1.2]
ND3 (8457930): NADH dehydrogenase subunit 3 [K03880; EC 7.1.1.2]
ND4 (8457932): NADH dehydrogenase subunit 4 [K03881; EC 7.1.1.2]
ND4L (8457931): NADH dehydrogenase subunit 4L [K03882; EC 7.1.1.2]
ND5 (8457933): NADH dehydrogenase subunit 5 [K03883; EC 7.1.1.2]
ND6 (8457934): NADH dehydrogenase subunit 6 [K03884; EC 7.1.1.2]
Ndufs1 (101840996): NADH-ubiquinone oxidoreductase 75 kDa subunit, mitochondrial [K03934; EC 7.1.1.2]
Ndufs2 (101840068): NADH dehydrogenase [ubiquinone] iron-sulfur protein 2, mitochondrial [K03935; EC 7.1.1.2]
Ndufs3 (101826148): NADH dehydrogenase [ubiquinone] iron-sulfur protein 3, mitochondrial [K03936; EC 7.1.1.2]
Ndufs4 (101835022): NADH dehydrogenase (ubiquinone) Fe-S protein 4 [K03937]
Ndufs5 (101829748): NADH dehydrogenase (ubiquinone) Fe-S protein 5 [K03938]
Ndufs6 (101833115): NADH dehydrogenase (ubiquinone) Fe-S protein 6 [K03939]
Ndufs7 (101834134): NADH dehydrogenase [ubiquinone] iron-sulfur protein 7, mitochondrial [K03940; EC 7.1.1.2]
Ndufs8 (101833294): NADH dehydrogenase [ubiquinone] iron-sulfur protein 8, mitochondrial isoform X2 [K03941; EC 7.1.1.2]
Ndufv1 (101827130): NADH dehydrogenase [ubiquinone] flavoprotein 1, mitochondrial [K03942; EC 7.1.1.2]
Ndufv2 (101825418): NADH dehydrogenase [ubiquinone] flavoprotein 2, mitochondrial [K03943; EC 7.1.1.2]
Ndufv3 (101826784): NADH dehydrogenase (ubiquinone) flavoprotein 3 [K03944]
Ndufa1 (101823499): NADH dehydrogenase (ubiquinone) 1 alpha subcomplex subunit 1 [K03945]
Ndufa2 (101839010): NADH dehydrogenase (ubiquinone) 1 alpha subcomplex subunit 2 [K03946]
Coxfa4 (101831252): NADH dehydrogenase (ubiquinone) 1 alpha subcomplex subunit 4 [K03948]
Coxfa4l2 (101832656): NADH dehydrogenase (ubiquinone) 1 alpha subcomplex subunit 4 [K03948]
101840931: NADH dehydrogenase (ubiquinone) 1 alpha subcomplex subunit 4 [K03948]
101831210: NADH dehydrogenase (ubiquinone) 1 alpha subcomplex subunit 5 [K03949]
Ndufa5 (101833172): NADH dehydrogenase (ubiquinone) 1 alpha subcomplex subunit 5 [K03949]
Ndufa6 (110340365): NADH dehydrogenase (ubiquinone) 1 alpha subcomplex subunit 6 [K03950]
Ndufa7 (101840204): NADH dehydrogenase (ubiquinone) 1 alpha subcomplex subunit 7 [K03951]
Ndufa8 (101833873): NADH dehydrogenase (ubiquinone) 1 alpha subcomplex subunit 8 [K03952]
Ndufa9 (101833965): NADH dehydrogenase (ubiquinone) 1 alpha subcomplex subunit 9 [K03953]
Ndufa10 (101832567): NADH dehydrogenase (ubiquinone) 1 alpha subcomplex subunit 10 [K03954]
Ndufab1 (101830291): NADH dehydrogenase (ubiquinone) 1 alpha/beta subcomplex 1, acyl-carrier protein [K03955]
Ndufa11 (101828576): NADH dehydrogenase (ubiquinone) 1 alpha subcomplex subunit 11 [K03956]
Ndufb1 (101839807): NADH dehydrogenase (ubiquinone) 1 beta subcomplex subunit 1 [K03957]
Ndufb2 (101842033): NADH dehydrogenase (ubiquinone) 1 beta subcomplex subunit 2 [K03958]
Ndufb3 (101825996): NADH dehydrogenase (ubiquinone) 1 beta subcomplex subunit 3 [K03959]
Ndufb4 (101844286): NADH dehydrogenase (ubiquinone) 1 beta subcomplex subunit 4 [K03960]
Ndufb5 (101842241): NADH dehydrogenase (ubiquinone) 1 beta subcomplex subunit 5 [K03961]
121135346: NADH dehydrogenase (ubiquinone) 1 beta subcomplex subunit 5 [K03961]
Ndufb6 (101826116): NADH dehydrogenase (ubiquinone) 1 beta subcomplex subunit 6 [K03962]
Ndufb7 (101826724): NADH dehydrogenase (ubiquinone) 1 beta subcomplex subunit 7 [K03963]
Ndufb8 (101836484): NADH dehydrogenase (ubiquinone) 1 beta subcomplex subunit 8 [K03964]
Ndufb9 (101827532): NADH dehydrogenase (ubiquinone) 1 beta subcomplex subunit 9 [K03965]
Ndufb10 (101826825): NADH dehydrogenase (ubiquinone) 1 beta subcomplex subunit 10 [K03966]
Ndufc1 (101828383): NADH dehydrogenase (ubiquinone) 1 subunit C1 [K03967]
101828409: NADH dehydrogenase (ubiquinone) 1 subunit C1 [K03967]
Ndufc2 (101844122): NADH dehydrogenase (ubiquinone) 1 subunit C2 [K03968]
121137619: NADH dehydrogenase (ubiquinone) 1 subunit C2 [K03968]
C1qa (101825770): complement C1q subcomponent subunit A [K03986]
C1qb (101825252): complement C1q subcomponent subunit B isoform X1 [K03987]
C1qc (101825510): complement C1q subcomponent subunit C [K03988]
101837460: complement C5 isoform X1 [K03994]
C6 (101829672): complement component C6 [K03995]
C7 (101829944): complement component C7 isoform X1 [K03996]
C8a (101844815): complement component C8 alpha chain [K03997]
C8b (101822474): complement component C8 beta chain isoform X2 [K03998]
C8g (101844697): complement component C8 gamma chain isoform X3 [K03999]
C9 (101824004): complement component C9 [K04000]
Prkaca (101840885): cAMP-dependent protein kinase catalytic subunit alpha isoform X1 [K04345; EC 2.7.11.11]
Prkacb (101841299): cAMP-dependent protein kinase catalytic subunit beta isoform X1 [K04345; EC 2.7.11.11]
Ppp3cc (101833150): serine/threonine-protein phosphatase 2B catalytic subunit gamma isoform isoform X1 [K04348; EC 3.1.3.16]
Ppp3ca (101838431): serine/threonine-protein phosphatase 2B catalytic subunit alpha isoform isoform X1 [K04348; EC 3.1.3.16]
Ppp3cb (101840210): serine/threonine-protein phosphatase 2B catalytic subunit beta isoform isoform X1 [K04348; EC 3.1.3.16]
Mapk1 (101825943): mitogen-activated protein kinase 1 [K04371; EC 2.7.11.24]
Mapk3 (101841668): LOW QUALITY PROTEIN: mitogen-activated protein kinase 3 [K04371; EC 2.7.11.24]
Atf4 (101834246): cyclic AMP-dependent transcription factor ATF-4 [K04374]
Il1a (101838741): interleukin-1 alpha [K04383]
Rac1 (101841113): ras-related C3 botulinum toxin substrate 1 isoform X2 [K04392]
Casp9 (101844218): caspase-9 [K04399; EC 3.4.22.62]
Mapk8 (101827071): mitogen-activated protein kinase 8 isoform X1 [K04440; EC 2.7.11.24]
Mapk9 (101832187): mitogen-activated protein kinase 9 isoform X1 [K04440; EC 2.7.11.24]
Mapk10 (101841730): mitogen-activated protein kinase 10 isoform X1 [K04440; EC 2.7.11.24]
Mapk14 (101824303): mitogen-activated protein kinase 14 isoform X1 [K04441; EC 2.7.11.24]
Mapk13 (101824910): mitogen-activated protein kinase 13 [K04441; EC 2.7.11.24]
Mapk11 (101826592): mitogen-activated protein kinase 11 isoform X1 [K04441; EC 2.7.11.24]
Mapk12 (101833914): mitogen-activated protein kinase 12 [K04441; EC 2.7.11.24]
Atf2 (101836768): cyclic AMP-dependent transcription factor ATF-2 isoform X1 [K04450]
Ddit3 (110342739): DNA damage-inducible transcript 3 protein [K04452]
Il1b (101839008): interleukin-1 beta [K04519]
Sod1 (101831231): superoxide dismutase [Cu-Zn] [K04565; EC 1.15.1.1]
121140417: superoxide dismutase [Cu-Zn]-like [K04565; EC 1.15.1.1]
101828435: caspase 12 [K04741; EC 3.4.22.-]
Cacna1b (101836565): LOW QUALITY PROTEIN: voltage-dependent N-type calcium channel subunit alpha-1B [K04849]
Cacna1c (101834428): voltage-dependent L-type calcium channel subunit alpha-1C isoform X23 [K04850]
Cacna1d (101825756): voltage-dependent L-type calcium channel subunit alpha-1D [K04851]
Cacna1f (101830198): voltage-dependent L-type calcium channel subunit alpha-1F [K04853]
Cacna1s (101835763): voltage-dependent L-type calcium channel subunit alpha-1S isoform X1 [K04857]
Itpr1 (101836776): inositol 1,4,5-trisphosphate receptor type 1 isoform X2 [K04958]
Itpr2 (101835945): inositol 1,4,5-trisphosphate receptor type 2 isoform X1 [K04959]
Itpr3 (101838704): inositol 1,4,5-trisphosphate receptor type 3 isoform X1 [K04960]
Ryr1 (101840708): LOW QUALITY PROTEIN: ryanodine receptor 1 [K04961]
Ryr2 (101841801): ryanodine receptor 2 isoform X1 [K04962]
Ryr3 (101829120): ryanodine receptor 3 isoform X1 [K04963]
Grin1 (101827090): glutamate receptor ionotropic, NMDA 1 isoform X1 [K05208]
Grin2a (101824116): glutamate receptor ionotropic, NMDA 2A [K05209]
Grin2b (101824692): glutamate receptor ionotropic, NMDA 2B [K05210]
Grin2c (101826172): LOW QUALITY PROTEIN: glutamate receptor ionotropic, NMDA 2C [K05211]
Grin2d (101822703): glutamate receptor ionotropic, NMDA 2D [K05212]
Grin3a (101834481): glutamate receptor ionotropic, NMDA 3A [K05213]
Grin3b (101838616): glutamate receptor ionotropic, NMDA 3B [K05214]
Il6 (101839443): interleukin-6 [K05405]
Prnp (101829062): major prion protein [K05634]
Lamc1 (101830595): laminin subunit gamma-1 [K05635]
Fyn (101834635): tyrosine-protein kinase Fyn isoform X2 [K05703; EC 2.7.10.2]
Vdac1 (106023283): voltage-dependent anion-selective channel protein 1 [K05862]
Slc25a4 (101823968): ADP/ATP translocase 1 [K05863]
Slc25a31 (101832622): ADP/ATP translocase 4 [K05863]
106021192: ADP/ATP translocase 2 [K05863]
Slc25a5 (110343395): ADP/ATP translocase 2 [K05863]
121134132: ADP/ATP translocase 2-like [K05863]
121134224: ADP/ATP translocase 2-like [K05863]
121140901: ADP/ATP translocase 1-like [K05863]
Creb1 (101838929): cyclic AMP-responsive element-binding protein 1 [K05870]
Prkcd (101842470): protein kinase C delta type isoform X2 [K06068; EC 2.7.11.13]
Ppp3r2 (106021831): calcineurin subunit B type 2 [K06268]
Ppp3r1 (121134668): calcineurin subunit B type 1 isoform X1 [K06268]
Cav1 (101825769): caveolin-1 isoform X1 [K06278]
Ncam2 (101827038): neural cell adhesion molecule 2 isoform X1 [K06491]
Ncam1 (101835231): neural cell adhesion molecule 1 isoform X1 [K06491]
Adrm1 (101842075): 26S proteasome regulatory subunit N13 [K06691]
Psmd9 (101828744): 26S proteasome regulatory subunit N4 [K06693]
101831620: tubulin alpha-3 chain [K07374]
101834899: tubulin alpha-3 chain [K07374]
Tuba4a (101838478): tubulin alpha-4A chain isoform X2 [K07374]
Tubal3 (101840731): tubulin alpha chain-like 3 isoform X1 [K07374]
Tuba8 (101844618): tubulin alpha-8 chain [K07374]
121142880: tubulin alpha-1A chain [K07374]
Tuba1c (121142881): tubulin alpha-1C chain [K07374]
121142882: tubulin alpha-1B chain [K07374]
Tubb4a (101825253): tubulin beta-4A chain [K07375]
Tubb (101827904): tubulin beta chain [K07375]
Tubb6 (101829619): tubulin beta-6 chain [K07375]
Tubb3 (101831134): tubulin beta-3 chain [K07375]
Tubb4b (101831169): tubulin beta-4B chain [K07375]
Tubb2a (101833816): tubulin beta-2A chain [K07375]
Tubb1 (101836899): tubulin beta-1 chain isoform X1 [K07375]
106020738: tubulin beta-2B chain [K07375]
Rac2 (101824666): ras-related C3 botulinum toxin substrate 2 [K07860]
101822574: cytochrome b-245 light chain [K08009]
Ncf2 (101829248): neutrophil cytosol factor 2 [K08010]
Ncf1 (106021959): neutrophil cytosol factor 1 [K08011]
Ncf4 (101823353): neutrophil cytosol factor 4 [K08012]
101828663: cytochrome c [K08738]
101840173: cytochrome c [K08738]
101842058: cytochrome c [K08738]
106021303: cytochrome c [K08738]
110342638: cytochrome c [K08738]
121136793: cytochrome c [K08738]
121140190: cytochrome c [K08738]
Eif2ak3 (101843225): eukaryotic translation initiation factor 2-alpha kinase 3 [K08860; EC 2.7.11.1]
Creb5 (101844837): cyclic AMP-responsive element-binding protein 5 isoform X2 [K09047]
Creb3l3 (101823321): cyclic AMP-responsive element-binding protein 3-like protein 3 isoform X2 [K09048]
Creb3l4 (101826865): cyclic AMP-responsive element-binding protein 3-like protein 4 isoform X1 [K09048]
Creb3 (101834652): cyclic AMP-responsive element-binding protein 3 isoform X1 [K09048]
Creb3l1 (101837749): cyclic AMP-responsive element-binding protein 3-like protein 1 [K09048]
Creb3l2 (101844692): cyclic AMP-responsive element-binding protein 3-like protein 2 isoform X2 [K09048]
Atf6b (101831726): cyclic AMP-dependent transcription factor ATF-6 beta isoform X1 [K09049]
Egr1 (101838284): early growth response protein 1 [K09203]
Hspa5 (101822689): endoplasmic reticulum chaperone BiP [K09490; EC 5.6.1.10]
Stip1 (101833459): stress-induced-phosphoprotein 1 [K09553]
Ttc31 (101842627): stress-induced-phosphoprotein 1 [K09553]
Ppif (101825364): peptidyl-prolyl cis-trans isomerase F, mitochondrial [K09565; EC 5.2.1.8]
Kif5a (101836055): kinesin heavy chain isoform X2 [K10396; EC 5.6.1.3]
Kif5c (101838569): kinesin heavy chain [K10396; EC 5.6.1.3]
Kif5b (101839615): kinesin-1 heavy chain [K10396; EC 5.6.1.3]
Klc1 (101827656): kinesin light chain 1 isoform X1 [K10407]
Klc3 (101836080): kinesin light chain 3 isoform X2 [K10407]
Klc2 (101838007): kinesin light chain 2 isoform X1 [K10407]
Klc4 (101844553): kinesin light chain 4 isoform X1 [K10407]
Sem1 (121141090): LOW QUALITY PROTEIN: 26S proteasome complex subunit SEM1 [K10881]
Ndufb11 (101828415): NADH dehydrogenase (ubiquinone) 1 beta subcomplex subunit 11 [K11351]
Ndufa12 (101833139): NADH dehydrogenase (ubiquinone) 1 alpha subcomplex subunit 12 [K11352]
Ndufa13 (101838713): NADH dehydrogenase (ubiquinone) 1 alpha subcomplex subunit 13 [K11353]
Ccl5 (101832468): C-C motif chemokine 5 [K12499]
Cav2 (106020726): caveolin-2 isoform X1 [K12958]
Cav3 (101834069): caveolin-3 [K12959]
Vdac2 (101826831): voltage-dependent anion-selective channel protein 2 [K15040]
Vdac3 (101833472): voltage-dependent anion-selective channel protein 3 isoform X1 [K15041]
Mcu (101823726): calcium uniporter protein, mitochondrial isoform X1 [K20858]
Cybb (101834491): cytochrome b-245 heavy chain [K21421; EC 1.-.-.-]

This pathway is Prion disease - Mesocricetus auratus (golden hamster).
KEGG pathway maua05020
Class: Human Diseases > Neurodegenerative disease

Prion diseases, also termed transmissible spongiform encephalopathies (TSEs), are a group of fatal neurodegenerative diseases that affect humans and a number of other animal species. The etiology of these diseases is thought to be associated with the conversion of a normal protein, PrPC, into an infectious, pathogenic form, PrPSc. The conversion is induced by prion infections (for example, variant Creutzfeldt-Jakob disease (vCJD), iatrogenic CJD, Kuru), mutations (familial CJD, Gerstmann-Straussler-Scheinker syndrome, fatal familial insomnia (FFI)) or unknown factors (sporadic CJD (sCJD)), and is thought to occur after PrPC has reached the plasma membrane or is re-internalized for degradation. The PrPSc form shows greater protease resistance than PrPC and accumulates in affected individuals, often in the form of extracellular plaques. Pathways that may lead to neuronal death comprise oxidative stress, regulated activation of complement, ubiquitin-proteasome and endosomal-lysosomal systems, synaptic alterations and dendritic atrophy, corticosteroid response, and endoplasmic reticulum stress. In addition, the conformational transition could lead to the lost of a beneficial activity of the natively folded protein, PrPC.
